# Lipopolysaccharide biosynthesis - Limosilactobacillus reuteri SD2112
KEGG pathway lru00540
Organism: Limosilactobacillus reuteri SD2112 (Prokaryotes > Bacteria > Bacilli > Limosilactobacillus)
Genes are placed on KEGG's reference pathway by orthology. The organism may not use every step.
Class: Metabolism > Glycan biosynthesis and metabolism

Genes
* HMPREF0538_20108: glycosyltransferase, group 1 family protein [K02840; EC 2.4.1.-]
* HMPREF0538_20102: glycosyltransferase, group 1 family protein [K00713; EC 2.4.1.-]
